AGORA2 Lachnospiraceae nov ERR2221111: Galactose metabolism
Organism: Lachnospiraceae nov ERR2221111
5 reactions and 13 genes.
Reactions are grouped by the subsystem they have in other AGORA2 strains.

1. b-galactosidase (LACZ), EC 3.2.1.23
   Water + Lactose => D-Galactose + D-glucose  (cytoplasm)
   Genes: ERR2221111.contigs.RAST.CDS.4765 or ERR2221111.contigs.RAST.CDS.1432 or ERR2221111.contigs.RAST.CDS.3252 or ERR2221111.contigs.RAST.CDS.1012 or ERR2221111.contigs.RAST.CDS.227 or ERR2221111.contigs.RAST.CDS.602
   MetaNetX MNXR93705

2. Galactokinase (GALK), EC 2.7.1.6
   ATP + D-Galactose => ADP + D-galactopyranose 1-phosphate + proton  (cytoplasm)
   Genes: ERR2221111.contigs.RAST.CDS.2818
   MetaNetX MNXR32659

3. Galactose-1-Phosphate Uridylyltransferase (GALT), EC 2.7.7.10, 2.7.7.64
   D-galactopyranose 1-phosphate + proton + UTP <=> Diphosphate + UDP-D-galactose(2-)  (cytoplasm)
   Genes: ERR2221111.contigs.RAST.CDS.1351
   Rhea 14212; KEGG R00502; MetaNetX MNXR100014

4. UDPglucose 4-Epimerase (UDPG4E), EC 5.1.3.2
   UDPglucose <=> UDP-D-galactose(2-)  (cytoplasm)
   Genes: ERR2221111.contigs.RAST.CDS.2513 or ERR2221111.contigs.RAST.CDS.4946 or ERR2221111.contigs.RAST.CDS.2511 or ERR2221111.contigs.RAST.CDS.4792
   KEGG R00291; MetaNetX MNXR105057

5. Tagatose-bisphosphate aldolase (TGBPA), EC 4.1.2.40
   D-Tagatose 1,6-biphosphate <=> Dihydroxyacetone phosphate + Glyceraldehyde 3-phosphate  (cytoplasm)
   Genes: ERR2221111.contigs.RAST.CDS.921
   MetaNetX MNXR51075

Genes: ERR2221111.contigs.RAST.CDS.2818, ERR2221111.contigs.RAST.CDS.1351, ERR2221111.contigs.RAST.CDS.4765, ERR2221111.contigs.RAST.CDS.1432, ERR2221111.contigs.RAST.CDS.3252, ERR2221111.contigs.RAST.CDS.1012, ERR2221111.contigs.RAST.CDS.227, ERR2221111.contigs.RAST.CDS.602, ERR2221111.contigs.RAST.CDS.921, ERR2221111.contigs.RAST.CDS.2513, ERR2221111.contigs.RAST.CDS.4946, ERR2221111.contigs.RAST.CDS.2511, ERR2221111.contigs.RAST.CDS.4792